G1 phase

Organism: Triticum dicoccoides
Source: Plant Reactome R-TDI-9640760

Inferred computationally, by protein orthology, from the curated rice pathway; names of forms and residue numbers follow that pathway's proteins.

Parent pathway: Mitosis

Steps (the source gives no order; links and order are inferred where one step's product is used by another):

Step 1. Formation of partially active CDKA:CycD complex
Inputs: Homologues of CDKA-2 + CycD
Outputs: CDKA:CycD
Location: nucleoplasm
Where:
  Homologues of CDKA-2 = any of LOC119322946, LOC119314733
  CycD = any of Homologues of CycD2-1, Homologues of CycD3-2, Homologues of CycD4-1
  Homologues of CycD2-1 = any of TRIDC5BG034150, LOC119301471
  Homologues of CycD3-2 = any of LOC119308599, LOC119301076
  Homologues of CycD4-1 = any of LOC119301883, TRIDC5BG040750, TRIDC5AG038640, TRIDC5BG040720
  CDKA:CycD = complex of Homologues of CDKA-2, CycD
Leads to: step 2, step 3

Step 2. Formation of active Phospho-CDKA:CycD complex
Inputs: CDKA:CycD + ATP
Outputs: Phospho-CDKA:CycD + ADP
Location: nucleoplasm
Catalysed by: CAK:CycH-1, cyclin-dependent protein serine/threonine kinase activity (EC 2.7.11.22)
Where:
  Phospho-CDKA:CycD = complex of CycD, Homologues of Phospho-CDKA-2
  Homologues of Phospho-CDKA-2 = any of phospho-TRIDC6BG014470 (LOC119322946), phospho-TRIDC6AG009630 (LOC119314733)
  phospho-TRIDC6BG014470 (LOC119322946): with phosphorylated residue
  phospho-TRIDC6AG009630 (LOC119314733): with phosphorylated residue
  CAK:CycH-1 = complex of Ghost homologue of CAK, Homologues of CycH-1
  Homologues of CycH-1 = any of TRIDC4BG010450, LOC119286733

Step 3. Inactivation of CDKA:CycD complex by binding of CDK inhibitors
Inputs: Homologues of KRP4 + CDKA:CycD
Outputs: CDKA:CycD:KRP
Location: nucleoplasm
Where:
  Homologues of KRP4 = any of TRIDC1BG027870, TRIDC1AG022980
  CDKA:CycD:KRP = complex of Homologues of KRP4, CDKA:CycD

Members (14): LOC119286733, LOC119301076, LOC119301471, LOC119301883, LOC119308599, LOC119314733, LOC119322946, TRIDC1AG022980, TRIDC1BG027870, TRIDC4BG010450, TRIDC5AG038640, TRIDC5BG034150, TRIDC5BG040720, TRIDC5BG040750